IMP biosynthesis via salvage pathway in Celeribacter indicus

Class: Purine metabolism. Proteins placed by automatic annotation (unreviewed entries).

Sub-pathway: IMP from hypoxanthine
Step 1 of 1: hypoxanthine phosphoribosyltransferase (EC 2.4.2.8). Genes: P73_2236 (A0A0B5E1N3)
  GMP + diphosphate = guanine + 5-phospho-alpha-D-ribose 1-diphosphate [RHEA:25424]
  IMP + diphosphate = hypoxanthine + 5-phospho-alpha-D-ribose 1-diphosphate [RHEA:17973]
